Mannose degradation

Organism: Secale cereale
Source: Plant Reactome R-SCR-1119595; GO: mannose catabolic process (GO:0019309)

Inferred computationally, by protein orthology, from the curated rice pathway; names of forms and residue numbers follow that pathway's proteins.

Part of: Carbohydrate metabolism

Steps in order:

Step 1. Mannokinase
Inputs: Man + ATP
Outputs: Man6P + ADP
Takes place in: cytosol
Catalyst: Mannokinase, mannokinase activity (EC 2.7.1.7)
Where:
  Man = D-mannopyranose
  Man6P = D-mannopyranose 6-phosphate(2-)
  Mannokinase = any of SECCE6Rv1G0429370, SECCE1Rv1G0034980
Followed by: step 2
Leads on, in another pathway, to: Conversion of M6P to M1P (in GDP-mannose metabolism); Conversion of F6P to M6P (in GDP-mannose metabolism)

Step 2. mannose-6-phosphate->fructose-6-phosphate
Inputs: Man6P
Outputs: Fru(6)P
Takes place in: cytosol
Where:
  Fru(6)P = beta-D-fructofuranose 6-phosphate(2-)
Follows, from another pathway: Conversion of G6P to F6P (in Ascorbate biosynthesis)

Members (2): SECCE1Rv1G0034980, SECCE6Rv1G0429370